Pyruvate metabolism in Hydrogenophaga pseudoflava NBRC 102511
Subsystem of EMBL GEMs Hydrogenophaga pseudoflava NBRC 102511, a genome-scale metabolic model of Hydrogenophaga pseudoflava NBRC 102511. It holds 9 reactions and 10 genes.
The model file names no subsystems; reactions are grouped by the subsystem or pathway that their identifiers have in BiGG, VMH, KEGG or MetaCyc, so a group may be only a fragment of its pathway.

1. Acetyl-CoA synthetase, EC 6.2.1.1
   Acetate + ATP + CoA => Acetyl-CoA + AMP + Diphosphate  (cytosol)
   Genes: WP_066149917.1 or WP_066151534.1 or WP_066152253.1

2. Acetaldehyde dehydrogenase (acetylating), EC 1.2.1.10
   Acetaldehyde + CoA + NAD+ <=> Acetyl-CoA + H+ + NADH  (cytosol)
   Genes: WP_066151829.1 or WP_066160056.1

3. Succinyl-CoA:acetate CoA transferase, EC 2.8.3.18
   Acetate + Succinyl-CoA <=> Acetyl-CoA + Succinate  (cytosol)
   Genes: WP_066153607.1

4. Aldose reductase (acetol)
   Acetol + H+ + NADPH => (S)-Propane-1,2-diol + NADP+  (cytosol)

5. Lactate racemase, EC 5.1.2.1
   L-Lactate <=> D-Lactate  (cytosol)

6. D-Lactaldehyde NAD+ oxidoreductase (glutathione-formylating)
   Reduced glutathione + D-Lactaldehyde + NAD+ <=> H+ + (R)-S-Lactoylglutathione + NADH  (cytosol)
   Genes: WP_066156111.1

7. Oxaloacetate decarboxylase, EC 4.1.1.3
   H+ + Oxaloacetate => CO2 + Pyruvate  (cytosol)
   Genes: WP_066150684.1

8. Alcohol dehydrogenase  reverse rxn  acetaldehyde   ethanol, EC 1.1.1.71
   Acetaldehyde + H+ + NADH => Ethanol + NAD+  (cytosol)
   Genes: WP_066160274.1

9. Alcohol dehydrogenase (ethanol), EC 1.1.1.71
   Ethanol + NAD+ <=> Acetaldehyde + H+ + NADH  (cytosol)
   Genes: WP_066156111.1 or WP_066156504.1 or WP_066160274.1